Clusters of the STRING functional association network
Organism: Bacteroides caccae

Response to metal ion, and Alpha-L-fucosidase, metazoa-type: CUO50703.1, CUO50734.1, CUO50770.1, CUP20582.1, CUP20621.1
Mostly uncharacterized, incl. CotH kinase protein, and Phage tail tape measure protein: CUP15036.1, CUP15077.1, CUP15116.1, CUP15150.1, CUP15192.1, CUP15225.1, CUP71410.1, CUP71444.1, CUQ02629.1, CUQ02654.1, CUQ02676.1
Mixed, incl. CotH kinase protein, and Phage tail tape measure protein: CUP15077.1, CUP15116.1, CUP15150.1, CUP15192.1, CUP15225.1
Mostly uncharacterized, incl. Protein of unknown function DUF4313, and DnaJ domain: CUP68548.1, CUP68588.1, CUP68616.1, CUP68650.1, CUP68675.1, CUP68722.1, CUP68748.1, CUP68776.1, CUP68806.1, CUP68833.1, CUP68865.1, CUP68891.1
Mostly uncharacterized, incl. DnaJ domain: CUP68722.1, CUP68748.1, CUP68776.1, CUP68806.1, CUP68833.1, CUP68865.1, CUP68891.1
Mostly uncharacterized, incl. Ami_3, and RNA-directed DNA polymerase: CUO55123.1, CUO55150.1, CUO55184.1, CUO55210.1, CUO55241.1, CUO55286.1, CUO55318.1, CUO87508.1, CUO87550.1, CUO87589.1, CUO87626.1, CUO87657.1, CUO87698.1, CUO87728.1, CUO87769.1, CUO87804.1, CUO87840.1, CUP68918.1, CUP68949.1, CUP68964.1, CUP68985.1
Mostly uncharacterized, incl. Sporulation, and Endonuclease relaxase, MobA/VirD2: CUO55123.1, CUO55150.1, CUO55184.1, CUO55210.1, CUO55241.1, CUO55286.1, CUO55318.1, CUP68918.1, CUP68949.1, CUP68964.1, CUP68985.1
Mixed, incl. Endonuclease relaxase, MobA/VirD2: CUO55184.1, CUO55210.1, CUO55241.1, CUO55286.1, CUO55318.1
Mixed, incl. Ami_3, and RNA-directed DNA polymerase: CUO87508.1, CUO87550.1, CUO87589.1, CUO87626.1, CUO87657.1, CUO87698.1, CUO87728.1, CUO87769.1, CUO87804.1, CUO87840.1
Mixed, incl. RNA-directed DNA polymerase: CUO87698.1, CUO87728.1, CUO87769.1, CUO87804.1, CUO87840.1
Mixed, incl. Ami_3, and Kinase activity: CUO87508.1, CUO87550.1, CUO87589.1, CUO87626.1, CUO87657.1
Mixed, incl. Maintenance of DNA repeat elements, and Protein of unknown function DUF4248: CUO65731.1, CUP08507.1, CUP08522.1, CUP08555.1, CUP08581.1, CUP42802.1, cas2, cas1, CUP94777.1, CUP94801.1, CUQ26601.1, CUQ26625.1, CUQ26649.1
Maintenance of DNA repeat elements: CUP42802.1, cas2, cas1, CUP94777.1, CUP94801.1
Mostly uncharacterized, incl. WYL domain containing protein, and Steroid biosynthetic process: CUO88074.1, CUO88123.1, CUO88176.1, CUO88207.1, CUO88234.1, CUO88269.1, CUO88308.1, CUO88346.1, CUO88403.1, CUO88439.1, CUO88475.1, sigM_3, CUO88559.1, CUO88625.1, CUO88662.1, CUO88695.1, CUO88728.1, CUO88764.1, CUO88803.1, CUO88836.1, CUO88928.1, CUO89050.1, CUO89098.1, CUO89138.1
Mostly uncharacterized, incl. WYL domain containing protein, and Sigma-70, region 4: CUO88074.1, CUO88123.1, CUO88176.1, CUO88207.1, CUO88234.1, CUO88269.1, CUO88308.1, CUO88346.1, CUO88403.1, CUO88439.1, CUO88475.1, sigM_3
Mixed, incl. WYL domain containing protein: CUO88308.1, CUO88346.1, CUO88403.1, CUO88439.1, CUO88475.1
Uncharacterized: CUO88074.1, CUO88123.1, CUO88176.1, CUO88207.1, CUO88234.1
Mostly uncharacterized, incl. Steroid biosynthetic process, and Phosphoribosyltransferase-like: CUO88559.1, CUO88625.1, CUO88662.1, CUO88695.1, CUO88728.1, CUO88764.1, CUO88803.1, CUO88836.1, CUO88928.1, CUO89050.1, CUO89098.1, CUO89138.1
Uncharacterized: CUO88695.1, CUO88728.1, CUO88764.1, CUO88803.1, CUO88836.1
Mostly uncharacterized, incl. Peptidase S49, and DNA methylase: CUP80624.1, CUP80656.1, CUP80689.1, CUP80716.1, CUP80745.1, CUP80773.1, CUP80801.1, CUP80825.1, CUP80856.1, CUP80883.1, CUP80918.1, sppA_1, CUP80993.1, CUP81023.1, CUP81054.1, yhdJ, CUP81160.1, CUP81192.1, CUP81225.1, sppA_2, CUQ08727.1, CUQ08758.1
Mixed, incl. Peptidase S49, and DNA methylase: CUP80883.1, CUP80918.1, sppA_1, CUP80993.1, CUP81023.1, CUP81054.1, yhdJ, CUP81160.1, CUP81192.1, CUP81225.1
Mixed, incl. Peptidase S49: CUP80883.1, CUP80918.1, sppA_1, CUP80993.1, CUP81023.1
Mixed, incl. DNA methylase: CUP81054.1, yhdJ, CUP81160.1, CUP81192.1, CUP81225.1
Mostly uncharacterized, incl. DNA replication, synthesis of RNA primer: CUP80689.1, CUP80716.1, CUP80745.1, CUP80773.1, CUP80801.1, CUP80825.1, CUP80856.1
Mixed, incl. Alkyl hydroperoxide reductase subunit C/ Thiol specific antioxidant, and Periplasmic space: CUO68885.1, CUO68915.1, CUO68955.1, CUO68985.1, CUO69019.1, CUO69055.1
Mostly uncharacterized, incl. Toxin-antitoxin complex, and CotH kinase protein: CUP81264.1, CUP81293.1, CUP81325.1, CUP81361.1, CUP81392.1, CUP81436.1, CUP81480.1, CUP81516.1, CUP81549.1, CUP81590.1, CUP81619.1, CUP81655.1, CUP81684.1, CUP81716.1, CUP81759.1, CUP81790.1, CUP81827.1, CUP81864.1, CUP81898.1, CUP81930.1, CUP81966.1, CUP81997.1, CUP82039.1, CUP82070.1, CUP82102.1, CUP82146.1
Mostly uncharacterized, incl. Toxin-antitoxin complex, and Lysozyme domain superfamily: CUP81264.1, CUP81293.1, CUP81325.1, CUP81361.1, CUP81392.1, CUP81436.1, CUP81480.1, CUP81516.1, CUP81549.1, CUP81590.1, CUP81619.1, CUP81655.1, CUP81684.1, CUP81716.1, CUP81759.1, CUP81790.1, CUP81827.1, CUP81864.1, CUP81898.1, CUP81930.1
Mixed, incl. Lysozyme domain superfamily, and Aminopeptidase activity: CUP81619.1, CUP81655.1, CUP81684.1, CUP81716.1, CUP81759.1, CUP81790.1, CUP81864.1
Mixed, incl. Lipoprotein, and Coiled coil: CUP81264.1, CUP81293.1, CUP81325.1, CUP81361.1, CUP81392.1, CUP81436.1, CUP81480.1, CUP81516.1, CUP81549.1, CUP81590.1
Uncharacterized: CUP81325.1, CUP81361.1, CUP81392.1, CUP81436.1, CUP81480.1
Mixed, incl. CotH kinase protein, and Phage tail tape measure protein: CUP81997.1, CUP82039.1, CUP82070.1, CUP82102.1, CUP82146.1
Mostly uncharacterized, incl. Penicillin-binding protein, transpeptidase: CUP61515.1, CUP61548.1, CUP61581.1, CUP61616.1, CUP61652.1, CUP61680.1, CUP61714.1, CUP61755.1, CUP61797.1, penA_2, CUP61883.1, CUP61919.1, CUP61950.1
Uncharacterized: CUP61616.1, CUP61652.1, CUP61680.1, CUP61714.1, CUP61755.1
Mixed, incl. Penicillin-binding protein, transpeptidase: CUP61797.1, penA_2, CUP61883.1, CUP61919.1, CUP61950.1
Helicase HerA, central domain, and Coiled coil: CUP40349.1, CUP40379.1, CUP40404.1, CUP40442.1, CUP40512.1
Uncharacterized: CUQ00723.1, CUQ00795.1, CUQ00909.1, CUQ00937.1, CUQ00996.1
Mixed, incl. DNA strand exchange activity, and Acetyltransferase (GNAT) family: CUQ21490.1, CUQ21516.1, CUQ21533.1, CUQ21555.1, CUQ21576.1
Uncharacterized: CUP95301.1, CUP95326.1, CUP95401.1, CUP95432.1, CUP95461.1
Uncharacterized: CUO90383.1, CUO90412.1, CUO90444.1, CUO90477.1, CUO90523.1
Uncharacterized: CUP13463.1, CUP13513.1, CUP13567.1, CUP13599.1, CUP13634.1, CUP13682.1
